Pathway: Taurine and hypotaurine metabolism - Aerococcus viridans
KEGG pathway avs00430
Organism: Aerococcus viridans (Prokaryotes > Bacteria > Bacilli > Aerococcus)
Derived from the reference map by orthology, which does not show that the pathway is active here.
Class: Metabolism > Metabolism of other amino acids

## Phosphate acetyltransferase-acetate kinase pathway, acetyl-CoA => acetate (module M00579, complete in this genome)
1. Acetyl-CoA <=> Acetyl phosphate. Acetyl-CoA + Orthophosphate <=> CoA + Acetyl phosphate (R00230, EC 2.3.1.8). Catalysed by phosphate acetyltransferase: eutD (AWM76_06500).
2. Acetyl phosphate <=> Acetate. ATP + Acetate <=> ADP + Acetyl phosphate (R00315, EC 2.7.2.1). Catalysed by acetate kinase: AWM76_04185.

## Further reactions
  L-Alanine <=> Pyruvate. L-Alanine + NAD+ + H2O <=> Pyruvate + Ammonia + NADH + H+ (R00396, EC 1.4.1.1). Catalysed by alanine dehydrogenase: AWM76_02920.

## Modules complete in this genome
  Phosphate acetyltransferase-acetate kinase pathway, acetyl-CoA => acetate (M00579)
